Organism: Ricinus communis
Source: CastorbeanCyc enzyme list, placed on PMN pathways by enzyme name (computationally predicted pathway/genome database)

Reactions in order:
1. H+ + L-serine => ethanolamine + CO2 (EC 4.1.1)
   no enzyme is linked to this step in the database
2. ethanolamine + ATP => H+ + O-phosphoethanolamine + ADP (EC 2.7.1.82)
   enzyme: ethanolamine kinase, encoded by 28320.T000036, 29686.T000005, 29863.T000071
3. S-adenosyl-L-methionine + O-phosphoethanolamine => H+ + S-adenosyl-L-homocysteine + N-methylethanolamine phosphate (EC 2.1.1.103)
   enzyme: phosphoethanolamine N-methyltransferase, encoded by 28102.T000005, 29917.T000098
4. S-adenosyl-L-methionine + N-methylethanolamine phosphate => H+ + N-dimethylethanolamine phosphate + S-adenosyl-L-homocysteine (EC 2.1.1.103)
   no enzyme is linked to this step in the database
5. S-adenosyl-L-methionine + N-dimethylethanolamine phosphate => H+ + phosphocholine + S-adenosyl-L-homocysteine (EC 2.1.1.103)
   no enzyme is linked to this step in the database
6. phosphocholine + H2O => choline + phosphate (EC 3.1.3.75; location: periplasm (sensu Gram-negative Bacteria))
   enzyme: phosphocholine phosphatase, encoded by 28694.T000033, 28694.T000034, 29263.T000003, 29794.T000037
7. H+ + phosphocholine + CTP => CDP-choline + diphosphate (EC 2.7.7.15)
   enzyme: CTP:phosphocholine cytidylyltransferase, encoded by 27704.T000005
8. a 1,2-diacyl-sn-glycerol + CDP-choline => a phosphatidylcholine + CMP + H+ (EC 2.7.8.2)
   enzyme: diacylglycerol cholinephosphotransferase, encoded by 30138.T000019, 29841.T000129
9. a phosphatidylcholine + H2O => a phosphatidate + choline + H+ (EC 3.1.4.4)
   enzyme: phosphatidylcholine cholineesterase, encoded by 49501.T000001, 28320.T000068, 28694.T000025, 28725.T000003, 30128.T000330, 29726.T000209, 30170.T000702, 30174.T000339, 30190.T000338, 29784.T000015, 29841.T000111, 29848.T000093, 29848.T000187, 35423.T000001
10. S-adenosyl-L-methionine + ethanolamine => H+ + N-monomethylethanolamine + S-adenosyl-L-homocysteine (EC 2.1.1)
11. S-adenosyl-L-methionine + N-monomethylethanolamine => H+ + N-dimethylethanolamine + S-adenosyl-L-homocysteine (EC 2.1.1)
12. S-adenosyl-L-methionine + N-dimethylethanolamine => H+ + choline + S-adenosyl-L-homocysteine (EC 2.1.1)

Genes (26): 28320.T000036, 29686.T000005, 29863.T000071, 28102.T000005, 29917.T000098, 28694.T000033, 28694.T000034, 29263.T000003, 29794.T000037, 27704.T000005, 30138.T000019, 29841.T000129, 49501.T000001, 28320.T000068, 28694.T000025, 28725.T000003, 30128.T000330, 29726.T000209, 30170.T000702, 30174.T000339, 30190.T000338, 29784.T000015, 29841.T000111, 29848.T000093, 29848.T000187, 35423.T000001

The pathway described above is: superpathway of choline biosynthesis

Identifier: PWY-4762
Pathway class: Fatty Acid and Lipid Biosynthesis
Sub-pathways: choline biosynthesis III; choline biosynthesis I
Evidence in the reference record: curator inference

Summary (from the reference record of this pathway):
Summary from MetaCyc: Choline is a fundamental metabolite in plants because of its contribution to the synthesis of the membrane phospholipid phosphatidylcholine, which accounts for 40 to 60% of lipids in non-plastid plant membranes [PMID 12215503]. Choline is also a precursor for the formation of glycine betaine (glycine betaine biosynthesis III (plants)) in certain plants such as spinach, where this osmoprotectant is accumulated and confers also tolerance to salinity, drought, and other environmental stresses. In addition choline has been recognized as an essential nutrient for humans [PMID 11481443]. The choline biosynthetic pathway enables plants to decouple choline synthesis from lipid metabolism (Kennedy pathway - triacylglycerol biosynthesis) and provides them with the metabolic flexibility to adapt to environmental conditions where large and variable amounts of choline are beneficial for survival [PMID 11461929]. The first step in choline biosynthesis is the direct decarboxylation of serine to ethanolamine [PMID 11461929], which is catalyzed by a serine decarboxylase unique to plants [PMID 14634155]. Ethanolamine is widely recognized as the entrance compound to choline biosynthesis. The synthesis of choline from ethanolamine may take place at three parallel pathways, where three consecutive N-methylation steps are carried out either on free-bases, phospho-bases [PMID 10799484], phosphatidyl-bases [PMID 11481443] or a mixture of the latter. The biosynthesis of choline appears to be regulated by a feedback response of phosphocholine inhibiting its own synthesis by decreasing N-methyltransferase (PEAMT) activities involved in the pathway [PMID 10799484]. The activity of PEAMT was considerably increased when plants were exposed to salt stress [PMID 10799484] [PMID 12232019], which is consistent with the high demand for choline as osmoprotectant precursor in such plants. The release of choline from the different pathway levels is species-specific. Phosphocholine can either be directly dephosphorylated to release choline as observed in spinach [PMID 12232019] or incorporated into phosphatidylcholine with the subsequent release of choline, as in tobacco [PMID 10806254].
